L-histidine degradation into L-glutamate in Dethiosulfatibacter aminovorans DSM 17477

Class: Amino-acid degradation. Proteins placed by automatic annotation (unreviewed entries).

Sub-pathway: N-formimidoyl-L-glutamate from L-histidine
Step 1 of 3: histidine ammonia-lyase (EC 4.3.1.3). Genes: SAMN02745751_01885 (A0A1M6H1R2), hutH (SAMN02745751_02870, A0A1M6KCV3), hutH (SAMN02745751_03658, A0A1M6N1Q2)
  L-histidine = trans-urocanate + NH4(+) [RHEA:21232]
Step 2 of 3: urocanate hydratase (EC 4.2.1.49). Genes: SAMN02745751_02811 (A0A1M6K578), SAMN02745751_03665 (A0A1M6N2F4)
  4-imidazolone-5-propanoate = trans-urocanate + H2O [RHEA:13101]
Step 3 of 3: imidazolonepropionase (EC 3.5.2.7). Genes: hutI (SAMN02745751_02813, A0A1M6K597)
  4-imidazolone-5-propanoate + H2O = N-formimidoyl-L-glutamate [RHEA:23660]

Sub-pathway: L-glutamate from N-formimidoyl-L-glutamate (hydrolase route)
Step 1 of 1: formimidoylglutamase (EC 3.5.3.8). Genes: hutG (SAMN02745751_00071, A0A1M6ACQ6)
  N-formimidoyl-L-glutamate + H2O = formamide + L-glutamate [RHEA:22492]

Not placed at a step:
Other members. Genes: SAMN02745751_02812 (A0A1M6K5A4), SAMN02745751_03647 (A0A1M6N038), SAMN02745751_03668 (A0A1M6N2Q8)
